Peptidoglycan biosynthesis - Flavobacterium litorale
KEGG pathway flo00550
Organism: Flavobacterium litorale (Prokaryotes > Bacteria > Bacteroidota > Flavobacterium)
Derived from the reference map by orthology, which does not show that the pathway is active here.
Class: Metabolism > Glycan biosynthesis and metabolism

## Reactions
* UDP-N-acetyl-alpha-D-glucosamine => UDP-N-acetyl-3-(1-carboxyvinyl)-D-glucosamine. Phosphoenolpyruvate + UDP-N-acetyl-alpha-D-glucosamine <=> UDP-N-acetyl-3-(1-carboxyvinyl)-D-glucosamine + Orthophosphate (R00660, EC 2.5.1.7). Catalysed by UDP-N-acetylglucosamine 1-carboxyvinyltransferase: K1I41_06865, murA (K1I41_12350).
* UDP-N-acetyl-3-(1-carboxyvinyl)-D-glucosamine => UDP-N-acetylmuramate. UDP-N-acetylmuramate + NAD+ <=> UDP-N-acetyl-3-(1-carboxyvinyl)-D-glucosamine + NADH + H+ (R03191, EC 1.3.1.98). Catalysed by UDP-N-acetylmuramate dehydrogenase: murB (K1I41_00085), murB (K1I41_06880).
* UDP-N-acetylmuramate => UDP-N-acetylmuramoyl-L-alanine. ATP + UDP-N-acetylmuramate + L-Alanine <=> ADP + Orthophosphate + UDP-N-acetylmuramoyl-L-alanine (R03193, EC 6.3.2.8). Catalysed by UDP-N-acetylmuramate--alanine ligase: murC (K1I41_01370).
* UDP-N-acetylmuramoyl-L-alanine => UDP-N-acetylmuramoyl-L-alanyl-D-glutamate. ATP + UDP-N-acetylmuramoyl-L-alanine + D-Glutamate <=> ADP + Orthophosphate + UDP-N-acetylmuramoyl-L-alanyl-D-glutamate (R02783, EC 6.3.2.9). Catalysed by UDP-N-acetylmuramoylalanine--D-glutamate ligase: murD (K1I41_01385).
* UDP-N-acetylmuramoyl-L-alanyl-gamma-D-glutamyl-L-lysine + D-Alanyl-D-alanine => UDPMurNAc(oyl-L-Ala-D-gamma-Glu-L-Lys-D-Ala-D-Ala). ATP + UDP-N-acetylmuramoyl-L-alanyl-gamma-D-glutamyl-L-lysine + D-Alanyl-D-alanine <=> ADP + Orthophosphate + UDPMurNAc(oyl-L-Ala-D-gamma-Glu-L-Lys-D-Ala-D-Ala) (R04573, EC 6.3.2.10). Catalysed by Alr-MurF fusion protein: K1I41_02420; UDP-N-acetylmuramoyl-tripeptide--D-alanyl-D-alanine ligase: murF (K1I41_01175).
* UDPMurNAc(oyl-L-Ala-D-gamma-Glu-L-Lys-D-Ala-D-Ala) + di-trans,poly-cis-Undecaprenyl phosphate => MurAc(oyl-L-Ala-D-gamma-Glu-L-Lys-D-Ala-D-Ala)-diphospho-undecaprenol. UDPMurNAc(oyl-L-Ala-D-gamma-Glu-L-Lys-D-Ala-D-Ala) + di-trans,poly-cis-Undecaprenyl phosphate <=> UMP + MurAc(oyl-L-Ala-D-gamma-Glu-L-Lys-D-Ala-D-Ala)-diphospho-undecaprenol (R05629, EC 2.7.8.13). Catalysed by phospho-N-acetylmuramoyl-pentapeptide-transferase: mraY (K1I41_01390).
* MurAc(oyl-L-Ala-D-gamma-Glu-L-Lys-D-Ala-D-Ala)-diphospho-undecaprenol => Undecaprenyl-diphospho-N-acetylmuramoyl-(N-acetylglucosamine)-L-alanyl-gamma-D-glutamyl-L-lysyl-D-alanyl-D-alanine. MurAc(oyl-L-Ala-D-gamma-Glu-L-Lys-D-Ala-D-Ala)-diphospho-undecaprenol + UDP-N-acetyl-alpha-D-glucosamine <=> Undecaprenyl-diphospho-N-acetylmuramoyl-(N-acetylglucosamine)-L-alanyl-gamma-D-glutamyl-L-lysyl-D-alanyl-D-alanine + UDP (R05662, EC 2.4.1.227). Catalysed by UDP-N-acetylglucosamine--N-acetylmuramyl-(pentapeptide) pyrophosphoryl-undecaprenol N-acetylglucosamine transferase: murG (K1I41_01375).
* UDP-N-acetylmuramoyl-L-alanyl-D-glutamate => UDP-N-acetylmuramoyl-L-alanyl-gamma-D-glutamyl-meso-2,6-diaminopimelate. ATP + UDP-N-acetylmuramoyl-L-alanyl-D-glutamate + meso-2,6-Diaminoheptanedioate <=> ADP + Orthophosphate + UDP-N-acetylmuramoyl-L-alanyl-gamma-D-glutamyl-meso-2,6-diaminopimelate (R02788, EC 6.3.2.13). Catalysed by UDP-N-acetylmuramoyl-L-alanyl-D-glutamate--2,6-diaminopimelate ligase: K1I41_01395.
* UDP-N-acetylmuramoyl-L-alanyl-gamma-D-glutamyl-meso-2,6-diaminopimelate + D-Alanyl-D-alanine => UDP-N-acetylmuramoyl-L-alanyl-D-glutamyl-6-carboxy-L-lysyl-D-alanyl-D-alanine. ATP + UDP-N-acetylmuramoyl-L-alanyl-gamma-D-glutamyl-meso-2,6-diaminopimelate + D-Alanyl-D-alanine <=> ADP + Orthophosphate + UDP-N-acetylmuramoyl-L-alanyl-D-glutamyl-6-carboxy-L-lysyl-D-alanyl-D-alanine (R04617, EC 6.3.2.10). Catalysed by Alr-MurF fusion protein: K1I41_02420; UDP-N-acetylmuramoyl-tripeptide--D-alanyl-D-alanine ligase: murF.
* UDP-N-acetylmuramoyl-L-alanyl-D-glutamyl-6-carboxy-L-lysyl-D-alanyl-D-alanine + di-trans,poly-cis-Undecaprenyl phosphate => Undecaprenyl-diphospho-N-acetylmuramoyl-L-alanyl-D-glutamyl-meso-2,6-diaminopimeloyl-D-alanyl-D-alanine. UDP-N-acetylmuramoyl-L-alanyl-D-glutamyl-6-carboxy-L-lysyl-D-alanyl-D-alanine + di-trans,poly-cis-Undecaprenyl phosphate <=> UMP + Undecaprenyl-diphospho-N-acetylmuramoyl-L-alanyl-D-glutamyl-meso-2,6-diaminopimeloyl-D-alanyl-D-alanine (R05630, EC 2.7.8.13). Catalysed by phospho-N-acetylmuramoyl-pentapeptide-transferase: mraY.
* Undecaprenyl-diphospho-N-acetylmuramoyl-L-alanyl-D-glutamyl-meso-2,6-diaminopimeloyl-D-alanyl-D-alanine => Undecaprenyl-diphospho-N-acetylmuramoyl-(N-acetylglucosamine)-L-alanyl-D-glutamyl-meso-2,6-diaminopimeloyl-D-alanyl-D-alanine. Undecaprenyl-diphospho-N-acetylmuramoyl-L-alanyl-D-glutamyl-meso-2,6-diaminopimeloyl-D-alanyl-D-alanine + UDP-N-acetyl-alpha-D-glucosamine <=> Undecaprenyl-diphospho-N-acetylmuramoyl-(N-acetylglucosamine)-L-alanyl-D-glutamyl-meso-2,6-diaminopimeloyl-D-alanyl-D-alanine + UDP (R05032, EC 2.4.1.227). Catalysed by UDP-N-acetylglucosamine--N-acetylmuramyl-(pentapeptide) pyrophosphoryl-undecaprenol N-acetylglucosamine transferase: murG.
* UDP-N-acetyl-3-(1-carboxyvinyl)-D-glucosamine => UDP-N-acetylmuramate. UDP-N-acetylmuramate + NADP+ <=> UDP-N-acetyl-3-(1-carboxyvinyl)-D-glucosamine + NADPH + H+ (R03192, EC 1.3.1.98). Catalysed by UDP-N-acetylmuramate dehydrogenase: murB.
* D-Alanine <=> D-Alanyl-D-alanine. ATP + 2 D-Alanine <=> ADP + Orthophosphate + D-Alanyl-D-alanine (R01150, EC 6.3.2.4). Catalysed by D-alanine-D-alanine ligase: K1I41_08140.
* trans,trans-Farnesyl diphosphate => di-trans,poly-cis-Undecaprenyl diphosphate. trans,trans-Farnesyl diphosphate + 8 Isopentenyl diphosphate <=> di-trans,poly-cis-Undecaprenyl diphosphate + 8 Diphosphate (R06447, EC 2.5.1.31). Catalysed by undecaprenyl diphosphate synthase: K1I41_01835.
* di-trans,poly-cis-Undecaprenyl diphosphate => di-trans,poly-cis-Undecaprenyl phosphate. di-trans,poly-cis-Undecaprenyl diphosphate + H2O <=> di-trans,poly-cis-Undecaprenyl phosphate + Orthophosphate (R05627, EC 3.6.1.27). Catalysed by undecaprenyl-diphosphatase: K1I41_05225; undecaprenyl-diphosphatase: K1I41_01510.

## Other genes on the map
* mtgA (K1I41_02465): monofunctional biosynthetic peptidoglycan transglycosylase [K03814; EC 2.4.99.28]
* K1I41_04290: transglycosylase domain-containing protein [K05366; EC 2.4.99.28, 3.4.16.4]
* pbpC (K1I41_02170): penicillin-binding protein 1C [K05367; EC 2.4.99.28]
* K1I41_01380: FtsW/RodA/SpoVE family cell cycle protein [K03588; EC 2.4.99.28]
* rodA (K1I41_05920): rod shape-determining protein RodA [K05837; EC 2.4.99.28]
* mrdA (K1I41_05925): penicillin-binding protein 2 [K05515; EC 3.4.16.4]
* K1I41_01400: transpeptidase family protein [K03587; EC 3.4.16.4]
